A KEGG organism pathway
Organism: Lytechinus variegatus (green sea urchin) (Eukaryotes > Animals > other Deuterostomes > Echinoderms)
Derived from the reference map by orthology, which does not show that the pathway is active here.

Genes:
121428892: N-glycosylase/DNA lyase-like [K03660; EC 3.2.2.-, 4.2.99.18]
neil1 (121415099): endonuclease 8-like 1 [K10567; EC 3.2.2.-, 4.2.99.18]
121410910: endonuclease 8-like 2 [K10568; EC 3.2.2.-, 4.2.99.18]
121424111: endonuclease 8-like 2 [K10568; EC 3.2.2.-, 4.2.99.18]
ung (121425571): uracil-DNA glycosylase-like [K03648; EC 3.2.2.27]
121411782: single-strand selective monofunctional uracil DNA glycosylase-like [K10800; EC 3.2.2.-]
121423886: adenine DNA glycosylase-like [K03575; EC 3.2.2.31]
mpg (121422545): DNA-3-methyladenine glycosylase-like [K03652; EC 3.2.2.21]
121411768: LOW QUALITY PROTEIN: methyl-CpG-binding domain protein 4-like [K10801; EC 3.2.2.-]
121410405: uncharacterized protein LOC121410405 [K20813; EC 3.2.2.29]
121413936: exodeoxyribonuclease-like isoform X1 [K10771; EC 3.1.11.2]
121423041: apurinic-apyrimidinic endonuclease-like [K10771; EC 3.1.11.2]
121407648: bifunctional polynucleotide phosphatase/kinase-like [K08073; EC 3.1.3.32, 2.7.1.78]
121407852: bifunctional polynucleotide phosphatase/kinase-like [K08073; EC 3.1.3.32, 2.7.1.78]
121423902: bifunctional polynucleotide phosphatase/kinase-like [K08073; EC 3.1.3.32, 2.7.1.78]
tdp1 (121418630): LOW QUALITY PROTEIN: tyrosyl-DNA phosphodiesterase 1-like [K10862; EC 3.1.4.-]
polb (121431843): DNA polymerase beta-like [K02330; EC 2.7.7.7, 4.2.99.-]
poll (121425500): DNA polymerase lambda-like [K03512; EC 2.7.7.7, 4.2.99.-]
121409320: high mobility group protein 1 homolog [K10802]
121410947: high mobility group protein 1 homolog [K10802]
parp1 (121418607): poly [ADP-ribose] polymerase 1-like [K24070; EC 2.4.2.30]
parp2 (121408064): poly [ADP-ribose] polymerase 2-like [K28005; EC 2.4.2.30]
121410337: uncharacterized protein LOC121410337 isoform X1 [K10798; EC 2.4.2.-]
121411215: protein mono-ADP-ribosyltransferase PARP3-like [K10798; EC 2.4.2.-]
121411483: LOW QUALITY PROTEIN: protein mono-ADP-ribosyltransferase PARP4-like [K10798; EC 2.4.2.-]
121412217: protein mono-ADP-ribosyltransferase PARP3-like [K10798; EC 2.4.2.-]
121413928: protein mono-ADP-ribosyltransferase PARP4-like isoform X1 [K10798; EC 2.4.2.-]
121431711: poly(ADP-ribose) glycohydrolase-like [K07759; EC 3.2.1.143]
adprs (121425435): ADP-ribose glycohydrolase ARH3-like isoform X1 [K11687; EC 3.2.1.143]
aptx (121429580): aprataxin-like isoform X1 [K10863; EC 3.6.1.70, 3.6.1.71, 3.6.1.72]
121420515: DNA repair protein XRCC1-like [K10803]
121420526: DNA repair protein XRCC1-like [K10803]
121415432: DNA polymerase subunit gamma-1-like [K02332; EC 2.7.7.7]
121416111: LOW QUALITY PROTEIN: DNA polymerase subunit gamma-1-like [K02332; EC 2.7.7.7]
121422451: DNA polymerase subunit gamma-2, mitochondrial-like [K02333]
121427369: DNA ligase 3-like [K10776; EC 6.5.1.1]
121427599: DNA ligase 3-like [K10776; EC 6.5.1.1]
121421151: DNA polymerase delta catalytic subunit-like isoform X1 [K02327; EC 2.7.7.7]
121422360: DNA polymerase delta subunit 2-like [K02328]
121422830: DNA polymerase delta subunit 2-like [K02328]
pold3 (121429881): DNA polymerase delta subunit 3-like [K03504]
121408448: DNA polymerase delta subunit 4-like [K03505]
121408512: DNA polymerase delta subunit 4-like [K03505]
121419874: DNA polymerase epsilon catalytic subunit A-like isoform X1 [K02324; EC 2.7.7.7]
pole2 (121418907): DNA polymerase epsilon subunit 2-like [K02325; EC 2.7.7.7]
pole3 (121428701): DNA polymerase epsilon subunit 3-like [K02326; EC 2.7.7.7]
121423997: DNA polymerase epsilon subunit 4-like [K03506; EC 2.7.7.7]
121431754: proliferating cell nuclear antigen-like [K04802]
rfc1 (121416370): replication factor C subunit 1-like [K10754]
rfc2 (121409292): replication factor C subunit 2-like [K10755]
121429977: replication factor C subunit 4-like [K10755]
121408976: replication factor C subunit 5-like [K10756]
rfc3 (121412879): LOW QUALITY PROTEIN: replication factor C subunit 3-like [K10756]
fen1 (121408280): flap endonuclease 1-like [K04799; EC 3.1.-.-]
121423093: DNA ligase 1-like [K10747; EC 6.5.1.1, 6.5.1.6, 6.5.1.7]

The pathway described above: Base excision repair - Lytechinus variegatus (green sea urchin)
KEGG pathway lvg03410
Class: Genetic Information Processing > Replication and repair

Base excision repair (BER) is the predominant DNA damage repair pathway for the processing of small base lesions, derived from oxidation and alkylation damages. BER is normally defined as DNA repair initiated by lesion-specific DNA glycosylases and completed by either of the two sub-pathways: short-patch BER where only one nucleotide is replaced and long-patch BER where 2-13 nucleotides are replaced. Each sub-pathway of BER relies on the formation of protein complexes that assemble at the site of the DNA lesion and facilitate repair in a coordinated fashion. This process of complex formation appears to provide an increase in specificity and efficiency to the BER pathway, thereby facilitating the maintenance of genome integrity by preventing the accumulation of highly toxic repair intermediates.
